AGORA2 Staphylococcus hominis VCU122: Squalene and cholesterol synthesis
Organism: Staphylococcus hominis VCU122
7 reactions and 16 genes.

1. (2E,6E)-farnesyl-diphosphate diphosphate-lyase(alpha-farnesene-forming)
   Farnesyl diphosphate ⇌ alpha-Farnesene + Diphosphate  (cytosol)
   Genes: aroC [WP_002449816.1] or SEVCU122_RS07360

2. Hydroxymethylglutaryl CoA reductase (ir), EC 1.1.1.88
   2 H+ + Hydroxymethylglutaryl-CoA + 2 NADH → CoA + (R)-mevalonate + 2 NAD+  (cytosol)
   Genes: SEVCU122_RS03805

3. Mevalonate Kinase (ATP) Cytosol
   ATP + (R)-mevalonate → (R)-5-phosphonatomevalonate(3-) + ADP + H+  (cytosol)
   Genes: (SEVCU122_RS08500 or WP_002488601.1) or (WP_002488065.1 or SEVCU122_RS01395)

4. Phosphomevalonate Kinase, Cytosol
   (R)-5-phosphonatomevalonate(3-) + ATP → (R)-5-Diphosphomevalonate + ADP  (cytosol)
   Genes: WP_002488572.1 or SEVCU122_RS08490

5. Diphosphomevalonate Decarboxylase, Cytosol
   (R)-5-Diphosphomevalonate + ATP → ADP + CO2 + Isopentenyl diphosphate + phosphate  (cytosol)
   Genes: (SEVCU122_RS08495 or WP_002488581.1) or hemE [WP_002449650.1]

6. Isopentenyl-Diphosphate D-Isomerase, EC 5.3.3.2
   Isopentenyl diphosphate ⇌ Dimethylallyl diphosphate  (cytosol)
   Genes: SEVCU122_RS06315 or SEVCU122_RS10350

7. Hydroxymethylglutaryl CoA synthase, EC 2.3.3.10
   CoA + H+ + Hydroxymethylglutaryl-CoA ⇌ Acetoacetyl-CoA + Acetyl-CoA + H2O  (cytosol)
   Genes: EGX58_RS06140 [WP_037555820.1] or SEVCU122_RS03795